L-kynurenine degradation in Altererythrobacter lutimaris

Class: Amino-acid degradation. Proteins placed by automatic annotation (unreviewed entries).

Sub-pathway: L-alanine and anthranilate from L-kynurenine
Step 1 of 1: kynureninase (EC 3.7.1.3). Genes: kynU (HUO12_14210, A0A850HER8)
  3-hydroxy-L-kynurenine + H2O = 3-hydroxyanthranilate + L-alanine + H(+) [RHEA:25143]
  L-kynurenine + H2O = anthranilate + L-alanine + H(+) [RHEA:16813]
